VEGFA-VEGFR2 signaling (part 1 of 3)
Organism: Bos taurus. WikiPathways WP3888.
This pathway was inferred from Homo sapiens pathway WP3888.gpml (WP3888_r126337) with a 95.0% conversion rate.
Classified as: vascular endothelial growth factor signaling pathway; endothelial cell

Angiogenesis, the formation of new blood vessels from pre-existing vasculature, is central to a number of physiological conditions, from embryogenesis to wound healing in adults and is a hallmark of pathological conditions such as tumorigenesis [1-3]. Angiogenesis is mediated by the coordinated action of a variety of growth factors, metabolites and cell adhesion molecules in endothelial cells [4-6]. Vascular endothelial growth factor (VEGF) is the principal angiogenic growth factor modulating neovascularization [7].

The biological effect of VEGF is mediated through specific VEGF receptors on endothelial cell surface. VEGFs (VEGF-A, VEGF-B, VEGF-C and VEGF-D) interact with VEGF receptors such as VEGFR1, VEGFR2 and VEGFR3. Among them, VEGFA/VEGFR2 signaling appears to mediate cellular responses involved in angiogenesis prominently. Further, VEGF/VEGFR1 signaling, though weak, converges to VEGFR2 signaling pathway. VEGFA binding to VEGFR2 at the surface of endothelial cells leads to dimerization and auto-phosphorylation of specific tyrosine residues in the cytoplasmic domain of VEGFR2. It leads to activation of multiple downstream signaling cascades and promotes endothelial cell proliferation, migration, and tube formation relevant to angiogenesis [8]. VEGFR2 dependent activation of PI3K-AKT-mTOR signaling regulates cell survival, cell proliferation, anti-apoptotic and cell permeability functions [9]. Another important pathway of VEGF mediated cell proliferation appears to be through PLCγ-mediated activation of PKC and downstream induction of the ERK and other PKC-dependent pathways [10]. Endothelial cell migration is induced by VEGFA/VEGFR2 signaling through activation of p38MAPK (actin polymerization) and FAK (focal adhesion turnover) which is particularly important in directed migration. Phosphosite specificity towards downstream signalling has also been documented. Phosphosite mapping documented seven phosphosites in VEGFR2 receptor: Y1054, Y1214, Y801, Y1175, Y951, Y1059 and Y996. Phosphorylation of Y1214 and Y1054 regulates signaling events involved in cell migration. Y801 phosphorylation regulates cell survival. Y1175 regulates both cell proliferation and migration. Y951 and Y1059 phosphorylation regulates cell survival, cell migration and cell proliferation.

VEGFA/VEGFR2 signaling network compiles data available in the literature with respect to VEGFA signaling (especially VEGFA-165) through VEGFR2 in endothelial cells. The signaling events involving these proteins were derived from experimentally validated data involving multiple experimental techniques and approaches. Individual signaling events in VEGFR2 signaling networks leading to cell proliferation, migration and survival were identified and categorized into protein-protein interactions, enzyme-catalyzed events, activation/inhibition reactions, transport of protein across subcellular compartments, and gene regulation events. Signaling molecules involved in VEGFA/VEGFR2 signaling were categorized to enzymes, receptors and transcription factors and the contextual activation/deactivation of these molecules downstream to VEGFA/ VEGFR2 signaling, in modulating angiogenesis, is documented.

VEGFA dependent angiogenesis pathway map depicts the integration of signaling pathways regulating cell survival, cell migration, cell proliferation, cellular interactions downstream of VEGFA/VEGFR2 signaling relevant to angiogenesis, regulation of VEGFR2, phosphosite specificity of VEGFR2 towards downstream signaling, post-translational modifications, molecular function-based information, cross-talks among proteins in the canonical signaling modules and the information on the compartmentalization of proteins. The map of VEGFA/VEGFR2 signaling network is interactive to help investigators to add new information as it becomes available in the future for analysis or representation.

VEGFA dependent angiogenesis pathway map may please be cited as:
 
1. Abhinand, C. S., Raju, R., Soumya, S. J., Arya, P. S., and Sudhakaran, P. R. (2016). VEGF-A/VEGFR2 signaling network in endothelial cells relevant to angiogenesis. Journal of cell communication and signaling, 10(4), 347-354.

2. Sunitha, P., Raju, R., Sajil, C.K., Abhinand, C.S., Nair, A.S., Oommen, O.V., Sugunan, V.S.,  and Sudhakaran, P.R. (2019). Temporal VEGFA responsive genes in HUVECs: Gene signatures and potential ligands/receptors fine-tuning angiogenesis. Journal of Cell Communication and Signaling, 13, 561 - 571.

References

[1] Folkman J (1971). Tumor angiogenesis: therapeutic implications. N Engl J Med. 285:1182-1186. 

[2] Chatterjee S, Heukamp LC, Siobal M et al., 2013. Tumor VEGF: VEGFR2 autocrine feed-forward loop triggers angiogenesis in lung cancer. J Clin Invest. 123:1732-1740. 

[3] Shibuya M (2014). VEGF-VEGFR Signals in Health and Disease. BiomolTher (Seoul). 22:1-9. 

[4] Kumar VB, Binu S, Soumya SJ et al., 2014. Regulation of vascular endothelial growth factor by metabolic context of the cell. Glycoconj J. 31:427-434. 

[5] Kitazume S, Imamaki R, Ogawa K et al., 2014. Sweet role of platelet endothelial cell adhesion molecule in understanding angiogenesis. Glycobiology. 24:1260-1264. 

[6] Kunhiraman H, Edatt L, Thekkeveedu S et al., 2016. 2‐Deoxy Glucose Modulates Expression and Biological Activity of VEGF in a SIRT‐1 Dependent Mechanism. J Cell Biochem. 

[7] Lohela M, Bry M, Tammela T et al., 2009. VEGFs and receptors involved in angiogenesis versus lymphangiogenesis. Curr Opin Cell Biol. 21:154-165. 

[8] Koch S, Claesson-Welsh L, 2012. Signal transduction by vascular endothelial growth factor receptors. Cold Spring Harbor perspectives in medicine. 2(7):a006502. 

[9] Koch S, Tugues S, Li X et al., 2011. Signal transduction by vascular endothelial growth factor receptors. Biochem J.437:169-183.

[10] Simons M, Gordon E, Claesson-Welsh L. 2016. Mechanisms and regulation of endothelial VEGF receptor signalling. Nat Rev Mol Cell Biol.

How the pathway is wired:
- KDR {Y1054, Y951, Y1214, Y1175, Y801, Y1059} -> FRS2 {P} (PMID 12154000)
- KDR {Y1054, Y951, Y1214, Y1175, Y801, Y1059} -> NCK1 {P} (PMID 16966330)
- KDR {Y1054, Y951, Y1214, Y1175, Y801, Y1059} -> PTK2B {Y402} (dashed line; PMID 12844492, 16760434)
- KDR {Y1054, Y951, Y1214, Y1175, Y801, Y1059} -> FYN {P} (PMID 16966330)
- KDR {Y1054, Y951, Y1214, Y1175, Y801, Y1059} -> CRK {P} (PMID 15051508)
- KDR {Y1054, Y951, Y1214, Y1175, Y801, Y1059} -> RAP1B (dashed line; PMID 17993608)
- KDR {Y1054, Y951, Y1214, Y1175, Y801, Y1059} -> (MAP2K3, MAP2K6 {P}) (dashed line; PMID 15371454, 11704645)
- FRS2 {P} -> CRK {P} (PMID 12154000)
- FRS2 {P} -> PRKCI (PMID 12154000)
- CRK {P} -> RAPGEF1 (PMID 15051508)
- RAPGEF1 -> (RAP1B, RAP1A {GTP}) (PMID 15051508)
- (RAP1B, RAP1A {GTP}) -> PTK2 {Y407, S732, Y861, Y576, Y397} (dashed line; PMID 18805968)
- NCK1 {P} -> FRS2 {P} (PMID 12154000)
- NCK1 {P} -> FYN {P} (PMID 16966330)
- NCK1 {P} -> PAK2 {P} (PMID 16966330, 11278553)
- FYN {P} -> PAK2 {P} (PMID 16966330)
- PAK2 {P} -> MAP2K3 (dashed line)
- MAP2K3 -> MAPK12 (PMID 15371454)
- MAP2K3 -> MAPK14 {P} (PMID 9393975, 15371454)
- MAPK14 {P} -> MAPKAPK2 {T334} (dashed line; PMID 15371454)
- MAPK14 {P} drives transcription or translation of PTGS2 (dashed line; PMID 16336951)
- MAPK14 {P} drives transcription or translation of PLAU (dashed line; PMID 15371454)
- MAPK14 {P} -> Focal adhesion assembly and cell migration (dashed line; PMID 9393975)
- MAPK14 {P} -> Vascular permeability (dashed line; PMID 12490545)
- MAPKAPK2 {T334} -> LIMK1 {S323} (PMID 16456544)
- MAPKAPK2 {T334} -> HSPB1 {S82, S15, S78} (PMID 22124154)
- LIMK1 {S323} -> ANXA1 {P} (PMID 20061392)
- LIMK1 {S323} -> CFL1 {S3} (PMID 16456544)
- ANXA1 {P} -> F-actin reorganization (dashed line; PMID 22773844)
- ANXA1 {P} -> EC Migration and Tube Formation (dashed line; PMID 20061392)
- CFL1 {S3} -> F-actin reorganization (dashed line; PMID 9393975)
- CFL1 {S3} -> Stress fibre formation (dashed line; PMID 9393975, 16456544)
- Stress fibre formation -> EC Migration and Tube Formation (dashed line; PMID 9393975)
- HSPB1 {S82, S15, S78} -> Stress fibre formation (dashed line; PMID 16456544, 18440775)
- PTK2B {Y402} -> PTK2 {Y407, S732, Y861, Y576, Y397} (dashed line; PMID 16760434)
- RAP1B -> ITGB5 (dashed line; PMID 21636859)
- RAP1B -> ITGB3 {Y773} (dashed line; PMID 21636859, 15051508)
- RAP1B -> CDH5 {P} (dashed line; PMID 29222111)
- RAP1B -> ITGB1 (dashed line; PMID 21636859)
- ITGB5 -> FLNB (PMID 20110358)
- FLNB -> VAV2 {Y172} (PMID 20110358)
- VAV2 {Y172} -> RAC1 {GTP} (dashed line; PMID 17686471, 28278510)
- RAC1 {GTP} -> PAK2 {P} (PMID 11525641)
- RAC1 {GTP} -> NCF1 {P} (PMID 12855698, 20844008)
- RAC1 {GTP} -> NCF2 (PMID 20844008)
- ITGB3 {Y773} -> KDR {Y1054, Y951, Y1214, Y1175, Y801, Y1059} (dashed line; PMID 21636859)
- ITGB1 -> PLAUR (PMID 22287577)
- KDR {Y1054, Y951, Y1214, Y1175, Y801, Y1059} -> CBL (PMID 17372230, 19050761)
- KDR {Y1054, Y951, Y1214, Y1175, Y801, Y1059} -> SRC {Y530, Y419} (PMID 19050761)
- CBL -> PLCG1 {Ub, Y783} (Ubiquitination; PMID 17372230)
- SRC {Y530, Y419} -> PTK2 {Y407, S732, Y861, Y576, Y397} (PMID 11696015)
- SRC {Y530, Y419} -> CAV1 {Y14} (dashed line; PMID 12529448)
- SRC {Y530, Y419} -> (ITGAV, ITGB3 {Y773}) (PMID 25644401)
- SRC {Y530, Y419} -> PTPN6 (dashed line; Dephosphorylation; PMID 18377662)
- SRC {Y530, Y419} -> IQGAP1 {P} (PMID 19050761, 28278510)
- SRC {Y530, Y419} -> GAB1 {P} (dashed line; Dephosphorylation; PMID 18936167)
- SRC {Y530, Y419} -> SHB {P} (dashed line; PMID 15026417)
- SRC {Y530, Y419} -> VAV2 {Y172} (PMID 17686471)
- SRC {Y530, Y419} -> PFN1 {Y129} (dashed line; PMID 23000962)
- SRC {Y530, Y419} -> AKT1 {S473, T308} (dashed line; PMID 18180305, 18936167, 17908694)
- (ITGAV, ITGB3 {Y773}) -> PTK2B {Y402} (PMID 16760434)
- (ITGAV, ITGB3 {Y773}) -> HSP90AA1 (PMID 15247219, 11927607)
- HSP90AA1 -> ROCK1 {P} (dashed line; PMID 15247219, 16760434)
- HSP90AA1 -> NOS3 {S114, S1179} (PMID 9580552)
- ROCK1 {P} -> PTK2 {Y407, S732, Y861, Y576, Y397} (dashed line; PMID 15247219, 16760434)
- NOS3 {S114, S1179} -> NO (PMID 17303569)
- NO -> cGMP (dashed line; PMID 9461619, 8769777, 9169492)
- cGMP -> PRKG1 (dashed line; PMID 20813203)
- PRKG1 -> MAPK14 {P} (dashed line; PMID 9461619, 20813203)
- PRKG1 -> (MAPK1 {T185, Y187}, MAPK3 {T202, Y204}) (dashed line; PMID 9461619, 20813203)
- PRKG1 -> Angiogenesis (dashed line; PMID 9461619, 8769777, 9169492)
- (MAPK1 {T185, Y187}, MAPK3 {T202, Y204}) -> GJA1 {S255, S262, S279, S282, S368} (dashed line; PMID 26063728)
- (MAPK1 {T185, Y187}, MAPK3 {T202, Y204}) -> SHC1 {S36} (dashed line; PMID 15026417, 22101521)
- (MAPK1 {T185, Y187}, MAPK3 {T202, Y204}) -> MKNK1 {P} (dashed line; PMID 15919658)
- (MAPK1 {T185, Y187}, MAPK3 {T202, Y204}) -> PLA2G4A {P} (dashed line; PMID 9450544, 11171046, 15637071)
- (MAPK1 {T185, Y187}, MAPK3 {T202, Y204}) -> MAPK8 {Y185, T183} (dashed line; PMID 9756915)
- GJA1 {S255, S262, S279, S282, S368} <-> GJA1 {S279, S255, S262, S368, S282} (PMID 26063728, 15659776, 11228166, 26221892)
- MKNK1 {P} -> EIF4E {P} (PMID 15919658)
- MKNK1 {P} -> MKNK1 {P} (PMID 15919658)
- PLA2G4A {P} -> AA (PMID 9450544, 11171046)
- AA -> PGI2 (promoted by PTGS2 {S-nitrosyl}; dashed line; PMID 9450544, 11171046, 15637071)
- PTPN6 -> KDR {Y1054, Y951, Y1214, Y1175, Y801, Y1059} (Dephosphorylation; PMID 18377662)
- KDR {Y1054, Y951, Y1214, Y1175, Y801, Y1059} -> SHC2 (PMID 12214271)
- KDR {Y1054, Y951, Y1214, Y1175, Y801, Y1059} -> CBL (PMID 17372230)
- KDR {Y1054, Y951, Y1214, Y1175, Y801, Y1059} -> SHC1 (PMID 12214271, 28424170)
- KDR {Y1054, Y951, Y1214, Y1175, Y801, Y1059} -> PLCG1 {Ub, Y783} (PMID 11387210, 12214271)
- KDR {Y1054, Y951, Y1214, Y1175, Y801, Y1059} -> SHB {P} (PMID 15026417)
- KDR {Y1054, Y951, Y1214, Y1175, Y801, Y1059} -> (PIK3R2, PIK3R1 {P}, PIK3CA) (PMID 11278468)
- SHC1 -> ROS (dashed line; PMID 22101521)
- ROS -> RAC1 {GTP} (dashed line; PMID 21653897)
- PLCG1 {Ub, Y783} -> (RICTOR, MTOR, MLST8) (dashed line; PMID 24746698)
- (RICTOR, MTOR, MLST8) -> (EIF2AK3, ERN1 {P}, ATF6) (dashed line; PMID 24746698)
- (EIF2AK3, ERN1 {P}, ATF6) -> EIF2A {S51} (dashed line; PMID 24746698)
- (EIF2AK3, ERN1 {P}, ATF6) drives transcription or translation of DNAJB9 (dashed line; PMID 24746698)
- SHB {P} -> PTK2 {Y407, S732, Y861, Y576, Y397} (dashed line; PMID 15026417)
- SHB {P} -> PIK3R1 {P} (dashed line; PMID 15026417)
- PTK2 {Y407, S732, Y861, Y576, Y397} -> (PIK3R2, PIK3R1 {P}, PIK3CA) (dashed line; PMID 11161716)
- IQGAP1 {P} -> RAC1 {GTP} (PMID 15217908)
- GAB1 {P} -> (PIK3R2, PIK3R1 {P}, PIK3CA) (PMID 16787925, 17178724)
- PFN1 {Y129} -> G-actin binding and actin polymerization (dashed line; PMID 23000962)
- AKT1 {S473, T308} -> MTOR (PMID 10048588, 25582201)
- AKT1 {S473, T308} -> GSK3B {S9} (PMID 17371830)
- AKT1 {S473, T308} -> NOS3 {S114, S1179} (PMID 17303569, 20463056, 19038867)
- AKT1 {S473, T308} -> AKT1S1 {T266} (PMID 23592840)
- AKT1 {S473, T308} <-> AKT1 {S473, T308} (PMID 17908694)
- AKT1 {S473, T308} -> BCL2L1 (dashed line; PMID 9804796, 10347193)
- AKT1S1 {T266} -| (MTOR, RICTOR, MLST8) (PMID 23592840)
- (MTOR, RICTOR, MLST8) -> RPS6KB1 {T412} (PMID 25582201, 24746698)
- RPS6KB1 {T412} -| (RICTOR, MLST8, MAPKAP1, MTOR {S2448, S2481}) (dashed line; PMID 25582201)
- RPS6KB1 {T412} -> RPS6 {S235, S236} (PMID 23592840, 24746698)
- (RICTOR, MLST8, MAPKAP1, MTOR {S2448, S2481}) -> AKT1 {S473, T308} (PMID 25582201)
- (RICTOR, MLST8, MAPKAP1, MTOR {S2448, S2481}) -> PRKCA {S657} (PMID 25582201)
- AKT1 {S473, T308} -> MDM2 {P} (dashed line; PMID 30086460)
- AKT1 {S473, T308} -> FOXO1 {S256} (PMID 17908694, 17371830, 25956888)
- AKT1 {S473, T308} -> FOXO4 {S197} (dashed line; PMID 14656735)
- AKT1 {S473, T308} -> FOXO3 (dashed line; PMID 14656735)
- MDM2 {P} -> BIRC5 (dashed line; PMID 30086460)
- BIRC5 -> Endothelial cell survival (dashed line; PMID 30086460)
- FOXO1 {S256} <-> FOXO1 {S256} (PMID 17908694, 14656735)
- BCL2L1 -> Endothelial cell survival (dashed line; PMID 20507983, 10347193)
- KDR {Y1054, Y951, Y1214, Y1175, Y801, Y1059} -> SH2D2A (PMID 22689825)
- SH2D2A -> SRC {Y530, Y419} (PMID 22689825)
- KDR {Y1054, Y951, Y1214, Y1175, Y801, Y1059} -> (PIK3R2, PIK3R1 {P}, PIK3CA) (PMID 17303569, 11278468)
- ROCK1 {P} -> PTK2 {Y407, S732, Y861, Y576, Y397} (PMID 16760434)
- KDR {Y1175, Ub, Y1214} -> KDR [vesicle] (promoted by (HGS {Y334}, STAM); PMID 17004325)
- RAP1A {GTP} -> ELOA (PMID 15207703)
- RAP1A {GTP} -> (HDAC1, SMARCA2) (PMID 15207703)
- RAP1A {GTP} -> (FADD, FAF1, FAS, BIN1, TNFRSF10C (LOC510798), HSPA1A) (PMID 15207703)
- ELOA -> RNA elongation by RNA Pol II (dashed line; PMID 15207703)
- (HDAC1, SMARCA2) -> Regulation of chromatin remodelling (dashed line; PMID 15207703)
- (FADD, FAF1, FAS, BIN1, TNFRSF10C (LOC510798), HSPA1A) -> Regulation of cell survival (dashed line; PMID 15207703)
- MAPK8 {Y185, T183} -> (NFATC2 {deP}, NFATC1) (PMID 15184502)
- MAPK1 {Y187, T185} -> ERG {S215} (dashed line; PMID 23830865)
- MAPK1 {Y187, T185} -> ETS1 {T38, S41, Ac} (PMID 20432469)
- ERG {S215} drives transcription or translation of NOTCH4 (PMID 23830865, 28536097)
- ETS1 {T38, S41, Ac} -> BRD4 (PMID 28851877)
- BRD4 drives transcription or translation of EGR3 (PMID 28851877)
- BRD4 drives transcription or translation of MMP10 (PMID 23830865)
- FLT1 {Y1169, Y794, Y1213, Y1333} -> (PLCG1 {Ub, Y783}, PLCB3 {S537, S1105}) (PMID 9398617, 9299537)
- (PLCG1 {Ub, Y783}, PLCB3 {S537, S1105}) -> CBL (PMID 17372230)
- (PLCG1 {Ub, Y783}, PLCB3 {S537, S1105}) -> PIP2 (PMID 17658244)
- PIP2 -> DAG (PMID 17658244)
- PIP2 -> IP3 (PMID 17658244)
- DAG -> (PRKCZ, PRKCB, PRKCA {S657}, PRKCD, PRKCE) (dashed line; PMID 10327068)
- (PRKCZ, PRKCB, PRKCA {S657}, PRKCD, PRKCE) -> GJA1 {S255, S262, S279, S282, S368} (dashed line; PMID 26063728)
- (PRKCZ, PRKCB, PRKCA {S657}, PRKCD, PRKCE) -> FLNB {K1147} (dashed line; PMID 23401860)
- (PRKCZ, PRKCB, PRKCA {S657}, PRKCD, PRKCE) -> NFKBIA {P} (dashed line; PMID 15308628)
- (PRKCZ, PRKCB, PRKCA {S657}, PRKCD, PRKCE) drives transcription or translation of MEF2C (dashed line; PMID 18450586)
- FLNB {K1147} -> HDAC7 {S194, S479, S397} (PMID 23401860)
- NFKBIA {P} -> RELA (PMID 15308628)
- IP3 -> KCNC3 [endoplasmic reticulum] (PMID 17658244)
- KCNC3 [endoplasmic reticulum] -> Ca2+ (dashed line; PMID 15920022)
- FLT1 {Y1169, Y794, Y1213, Y1333} -> RACK1 (PMID 21212275)
- FLT1 {Y1169, Y794, Y1213, Y1333} -> GRB2 {P} (PMID 9722576)
- FLT1 {Y1169, Y794, Y1213, Y1333} -> PTPN11 (PMID 9722576)
- FLT1 {Y1169, Y794, Y1213, Y1333} -> PIK3R1 {P} (PMID 7657594, 11513746)
- RACK1 -> (PIK3R2, PIK3R1 {P}, PIK3CA) (dashed line; PMID 21212275)
- GRB2 {P} -> GAB1 {P} (PMID 16787925, 17178724)
- PTPN11 -> GAB1 {P} (PMID 17178724)
- FLT1 {Y1169, Y794, Y1213, Y1333} -> NCK1 {P} (PMID 9722576)
- FLT1 {Y1169, Y794, Y1213, Y1333} -> CRK {P} (PMID 9722576)
- VEGFA -> KDR {Y1059, Y1175, Y1054, Y951, MeK1041, Y996, Y1214} (PMID 23851566)
- KDR {Y1059, Y1175, Y1054, Y951, MeK1041, Y996, Y1214} -> SRC {Y530, Y419} (PMID 12529448)
- KDR {Y1059, Y1175, Y1054, Y951, MeK1041, Y996, Y1214} -> CDH5 (PMID 18180305)
- KDR {Y1059, Y1175, Y1054, Y951, MeK1041, Y996, Y1214} -> RHOA {GTP} (dashed line; PMID 20400538, 16627366, 12588761, 17686471, 12244099)
- KDR {Y1059, Y1175, Y1054, Y951, MeK1041, Y996, Y1214} -> STAT1 {P} (PMID 10961983, 18981713)
- CDH5 -> PTPN11 (PMID 18180305)
- CDH5 -> CTNNB1 {Y142} (PMID 22264731)
- CDH5 -> CSK (PMID 18180305)
- CSK -| SRC {Y530, Y419} (PMID 18180305)
- RHOA {GTP} -> ROCK1 {P} (dashed line; PMID 20400538, 16627366)
- ENG -> KDR {Y1054, Y951, Y1214, Y1175, Y801, Y1059} (PMID 29401587)
- KDR {Y1054, Y951, Y1214, Y1175, Y801, Y1059} -> (ADAM9, ADAM10) (dashed line; PMID 29880492)
- KDR {Y1054, Y951, Y1214, Y1175, Y801, Y1059} -> Stimulation of tip cell filopodia (dashed line)
- KDR {Y1054, Y951, Y1214, Y1175, Y801, Y1059} -> (ITGAV, ITGB3 {Y773}) (promoted by PTPRZ1; PMID 15247219, 25644401)
- KDR {Y1054, Y951, Y1214, Y1175, Y801, Y1059} -> S1PR1 (PMID 15247219, 20413783)
- KDR {Y1054, Y951, Y1214, Y1175, Y801, Y1059} -> INPP4B (PMID 18723443)
- KDR {Y1054, Y951, Y1214, Y1175, Y801, Y1059} -> MMP2 (dashed line; PMID 14525763)
- KDR {Y1054, Y951, Y1214, Y1175, Y801, Y1059} -> FLT1 {Y1169, Y794, Y1213, Y1333} (PMID 25387128)
- KDR {Y1054, Y951, Y1214, Y1175, Y801, Y1059} -> AFDN (PMID 15247219, 20413783)
- KDR {Y1054, Y951, Y1214, Y1175, Y801, Y1059} -> PTPN6 (PMID 28183800)
- KDR {Y1054, Y951, Y1214, Y1175, Y801, Y1059} -> KL (PMID 20966350)
- KDR {Y1054, Y951, Y1214, Y1175, Y801, Y1059} -> SCUBE2 (PMID 29545238)
- KDR {Y1054, Y951, Y1214, Y1175, Y801, Y1059} -> SLC7A1 (dashed line; PMID 28478454)
- KDR {Y1054, Y951, Y1214, Y1175, Y801, Y1059} -> TRPC3 (dashed line; PMID 28535874)
- KDR {Y1054, Y951, Y1214, Y1175, Y801, Y1059} -> DOK1 {P} (PMID 10688886)
- KDR {Y1054, Y951, Y1214, Y1175, Y801, Y1059} -> GRB10 {P} (PMID 11494124)
- KDR {Y1054, Y951, Y1214, Y1175, Y801, Y1059} -> RCAN1 (PMID 28271280)
- KDR {Y1054, Y951, Y1214, Y1175, Y801, Y1059} -> GRB2 {P} (PMID 17178724, 16966330)
- KDR {Y1054, Y951, Y1214, Y1175, Y801, Y1059} -> CAV1 {Y14} (PMID 12529448)
- KDR {Y1054, Y951, Y1214, Y1175, Y801, Y1059} -> FGD5 (PMID 29051140, 28927665)
- KDR {Y1054, Y951, Y1214, Y1175, Y801, Y1059} -> HSP90AA1 (PMID 15247219)
- KDR {Y1054, Y951, Y1214, Y1175, Y801, Y1059} -> ARHGEF15 (dashed line; PMID 23029280)
- KDR {Y1054, Y951, Y1214, Y1175, Y801, Y1059} -> FLNB (PMID 20110358, 23401860)
- KDR {Y1054, Y951, Y1214, Y1175, Y801, Y1059} -> PLCB3 {S537, S1105} (dashed line; PMID 19295129)
- KDR {Y1054, Y951, Y1214, Y1175, Y801, Y1059} -> EZR (dashed line; PMID 19038867)
- KDR {Y1054, Y951, Y1214, Y1175, Y801, Y1059} -> SRC {Y530, Y419} (dashed line; PMID 12529448)
- KDR {Y1054, Y951, Y1214, Y1175, Y801, Y1059} -> IQGAP1 {P} (PMID 15217908)
- KDR {Y1054, Y951, Y1214, Y1175, Y801, Y1059} -> (PRKD2, PRKD1 {S910, S742, S738}) (dashed line; PMID 18332134)
- KDR {Y1054, Y951, Y1214, Y1175, Y801, Y1059} -> ROCK1 {P} (dashed line; PMID 15247219, 16760434)
- KDR {Y1054, Y951, Y1214, Y1175, Y801, Y1059} -> PFN1 {Y129} (dashed line; PMID 23000962)
- KDR {Y1054, Y951, Y1214, Y1175, Y801, Y1059} -> RHOJ {GTP} (dashed line; PMID 23029280)
- KDR {Y1054, Y951, Y1214, Y1175, Y801, Y1059} -> MYH9 (dashed line; PMID 16403913)
- KDR {Y1054, Y951, Y1214, Y1175, Y801, Y1059} -> (RICTOR, MLST8, MAPKAP1, MTOR {S2448, S2481}) (dashed line; PMID 25582201)
- KDR {Y1054, Y951, Y1214, Y1175, Y801, Y1059} -> MAP3K5 {S83} (dashed line; PMID 22592917)
- KDR {Y1054, Y951, Y1214, Y1175, Y801, Y1059} -> RHOC {GTP} (dashed line; PMID 26136364)
- KDR {Y1054, Y951, Y1214, Y1175, Y801, Y1059} -> ONOO- + NAADP + ROS + LDB2 (dashed line)
- KDR {Y1054, Y951, Y1214, Y1175, Y801, Y1059} -> ACP1 (LOC101903026) {S-glutathionylation} (PMID 23718729)
- S1PR1 -> RAP1B (dashed line; PMID 20413783)
- INPP4B -> RHOA {GTP} (dashed line; PMID 20400538, 16627366, 12588761, 17686471, 12244099, 14514674)
- MMP2 cleaves PLAU (PMID 14525763)
- PLAU -> PLAU
- KL -> TRPC1 (PMID 20966350)
- TRPC1 -> KCNC3 (PMID 15920022)
- SCUBE2 -| KDR {Y1059, Y1175, Y1054, Y951, MeK1041, Y996, Y1214} (dashed line; PMID 29545238)
- TRPC3 -> PRKCB (dashed line; PMID 28535874)
- PRKCB -> OCLN {Ub, S490} (Ubiquitination; PMID 19478092, 22438576, 17065532)
- PRKCB -> PBK {P} (PMID 12391145)
- PBK {P} -> HRAS {GTP} (dashed line; PMID 12391145)
- PBK {P} -> (PIK3R2, PIK3R1 {P}, PIK3CA) (dashed line; PMID 21148427)
- HRAS {GTP} -> RAF1 {P} (PMID 17658244)
- RAF1 {P} -> MAP2K1 {S218, S222} (PMID 26136364)
- MAP2K1 {S218, S222} -> RHOC {GTP} (dashed line; PMID 26136364)
- MAP2K1 {S218, S222} -> (MAPK1 {T185, Y187}, MAPK3 {T202, Y204}) (PMID 26136364, 10048588)
- RHOC {GTP} -| MYL2 {S20, T19} (dashed line; PMID 26136364)
- RHOC {GTP} -> MAPK1 {T185, Y187} (dashed line; PMID 26136364)
- RHOC {GTP} drives transcription or translation of CTNNB1 (dashed line; PMID 26136364)
- MYL2 {S20, T19} -> Endothelial cell contraction at high VEGFA levels (dashed line; PMID 16679383)
- FGD5 -> PIK3R1 {P} (dashed line; PMID 29051140)
- ARHGEF15 -| RHOJ {GTP} (PMID 23029280)
- ARHGEF15 -> CDC42 {GTP} (dashed line; PMID 23029280)
- CDC42 {GTP} -> MAP2K6 {P} (dashed line; PMID 14724572)
- CDC42 {GTP} -> GSK3B {S9} (dashed line; PMID 14724572)
- PLCB3 {S537, S1105} -> PRKCE (dashed line; PMID 19295129)
- PRKCE -> CDC42 {GTP} (dashed line; PMID 19295129)
- EZR -> CAPN2 (PMID 19038867)
- CAPN2 -> (PIK3R2, PIK3R1 {P}, PIK3CA) (dashed line; PMID 19038867)
- (PRKD2, PRKD1 {S910, S742, S738}) -> HSPB1 {S82, S15, S78} (PMID 18440775)
- (PRKD2, PRKD1 {S910, S742, S738}) -> (MAPK1 {T185, Y187}, MAPK3 {T202, Y204}) (dashed line; PMID 16006559)
- (PRKD2, PRKD1 {S910, S742, S738}) -> HDAC7 {S479, S397, S194} (dashed line)
- (PRKD2, PRKD1 {S910, S742, S738}) -> (HDAC5 {S259, S498}, HDAC7 {S479, S397, S194}, HDAC9 {S254, S245}, HDAC4 {S467, S 246}) (dashed line; PMID 18332134)
- HDAC7 {S479, S397, S194} <-> HDAC7 {S194, S479, S397} (PMID 18617643, 18509061, 23401860)
- (HDAC5 {S259, S498}, HDAC7 {S479, S397, S194}, HDAC9 {S254, S245}, HDAC4 {S467, S 246}) -| MEF2C (with Early endosomes [vesicle], VEGFA; PMID 18617643, 18509061, 23401860, 12714333)
- MEF2C drives transcription or translation of (RCAN2, MMP10, MMP14, NR4A1) (PMID 18617643, 18509061, 23401860, 18450586)
- (RCAN2, MMP10, MMP14, NR4A1) -> EC proliferation, migration, tube formation and angiogenesis (dashed line; PMID 18617643, 18509061, 23401860)
- MYH9 -> NCL (NUCLEOLIN) (PMID 16403913)
- NCL (NUCLEOLIN) -> NCL (NUCLEOLIN) (promoted by MYH9; PMID 16403913)
- MAP3K5 {S83} -> MAP2K4 {T261} (dashed line; PMID 22592917)
- ONOO- -> ACP1 (LOC101903026) {S-glutathionylation} (dashed line; PMID 23718729)
- ACP1 (LOC101903026) {S-glutathionylation} -> PTK2 {Y407, S732, Y861, Y576, Y397} (dashed line; PMID 23718729, 22854047)
- PTK2 {Y407, S732, Y861, Y576, Y397} -> CTNNB1 {Y142} (PMID 22264731)
- PTK2 {Y407, S732, Y861, Y576, Y397} -> ITGB5 (PMID 11927607, 12844492)
- PTK2 {Y407, S732, Y861, Y576, Y397} -> CDH5 (PMID 22264731)
- PTK2 {Y407, S732, Y861, Y576, Y397} -> PAK2 {P} (PMID 11278553)
- PTK2 {Y407, S732, Y861, Y576, Y397} -> PXN {pY} (PMID 15247219)
- PTK2 {Y407, S732, Y861, Y576, Y397} -> VCL {S346} (PMID 15247219)
- FGA -> VEGFA (PMID 11090059)
- VEGFA -> INPP4B (PMID 21653826, 29880492)
- VEGFA -> PTPRZ1 (PMID 25644401)
- PTPRZ1 -> SRC {Y530, Y419} (PMID 25644401)
- SRC {Y530, Y419} -> KDR {Y1054, Y951, Y1214, Y1175, Y801, Y1059} (PMID 19050761)
- PGF -> VEGFA (PMID 12086892)
- GPC1 -> VEGFA (PMID 10196157)
- IGFBP7 -> VEGFA (PMID 12407018)
- ADAMTS1 -> VEGFA (PMID 12716911)
- CCN2 -> VEGFA (PMID 11744618)
- TNXB -> VEGFA (PMID 11122379)
- MMRN2 -> VEGFA (PMID 26655500)
- ADAM10 cleaves INPP4B (this step inhibits KDR {Y1054, Y951, Y1214, Y1175, Y801, Y1059}; PMID 29880492)
- (ITGB1, ITGAV, PLAUR, PLAU) -> (ITGAV, ITGB1, PLAUR, PLAU) (PMID 22287577, 23076213, 15131009)
- (ITGAV, ITGB1, PLAUR, PLAU) -> Cell migration and invasion (dashed line; PMID 22287577)
- SDCBP -> KDR {Y1175, Ub, Y1214} (PMID 28418925)
- KDR {Y1175, Ub, Y1214} -> INPP4B (PMID 18723443)
- KDR {Y1175, Ub, Y1214} -> CAV1 {Y14} (PMID 12529448)
- KDR {Y1175, Ub, Y1214} -> SRC {Y527, Y416} (dashed line; PMID 17060906)
- KDR {Y1175, Ub, Y1214} -> KDR {Ub, Y1175, Y1214} [vesicle] (promoted by ARF6; PMID 16893970, 1569)
- INPP4B -> INPP4B [vesicle] (PMID 18723443)
- SRC {Y527, Y416} -> CAV1 {Y14} (PMID 12529448)
- SRC {Y527, Y416} -> VAV2 {Y172} (PMID 17060906, 17686471)
- VAV2 {Y172} -> RAC1 {GTP} (dashed line; PMID 17060906)
- RAC1 {GTP} -> PAK2 {P} (PMID 17060906, 17686471, 11525641)
- PAK2 {P} -> CDH5 {S665} (PMID 17060906)
- CDH5 {S665} -> KDR {Y1175, Ub, Y1214} (PMID 16893970)
- KDR {Ub, Y1175, Y1214} [vesicle] -> KDR [vesicle] (dashed line)
- KDR {Ub, Y1175, Y1214} [vesicle] -> (MAP2K1 {S222, S218}, MAP2K2) (dashed line; PMID 23341459)
- KDR {Ub, Y1175, Y1214} [vesicle] -> AKT1 {S473, T308} (dashed line)
- KDR {Ub, Y1175, Y1214} [vesicle] -> PLCG1 {Y783} (dashed line; PMID 23718729)
- (MAP2K1 {S222, S218}, MAP2K2) -> (MAPK3 {T183}, MAPK1 {Y185}) (PMID 23341459)
- Ca2+ -> Ca2+ (dashed line; PMID 21873429)
- Ca2+ -> PRKCA {S657} (dashed line; PMID 21873429)
- PRKCA {S657} -> PRKD1 {S910, S742, S738} (dashed line; PMID 18332134, 16006559)
- PRKCA {S657} -> SHC1 {S36} (dashed line; PMID 22101521, 28424170)
- Ca2+ -> Ca2+ (dashed line; PMID 20966350)
- (HGS, EPS15, EPN1, OCLN {Ub, S490}, ITCH) -> OCLN {Ub, S490} (Ubiquitination; PMID 19478092, 26221892)
- OCLN {Ub, S490} -> Occludin internalization and proteosomal degradation (dashed line; Ubiquitination; PMID 19478092)
- Arginine -> SLC7A1 (dashed line; PMID 28478454)
- NRP2 -> ABL1 {P} (PMID 28289053)
- (EPS15, EPN1) -> OCLN {Ub, S490} (Ubiquitination; PMID 19478092)
- ITCH -> OCLN {Ub, S490} (Ubiquitination; PMID 19478092)
- HGS -> OCLN {Ub, S490} (Ubiquitination; PMID 19478092)
- Na+ -> Na+ (dashed line; PMID 21873429)
- PM <-> EN
- GIPC1 -> MYO6 (PMID 20434959)
- CTNND1 {S268, S252} -> CDH5 {S665} (PMID 17060906)
- (CDH5 {S665}, CTNND1 {S268, S252}, CTNNB1, CTNNA1 {S453}, ARRB2) -> (CDH5 {S655}, CTNND1, CTNNB1, ARRB2) (PMID 17060906)
- PTPRJ -> SRC {Y530, Y419} (Dephosphorylation; PMID 18936167, 12771128)
- CLTC -> KDR {Y1175, Ub, Y1214} (dashed line)
- ARRB2 -> CDH5 {S665} (PMID 17060906)
- ARRB2 -> CTNNA1 {S453} (PMID 17060906)
- PTPN1 -> KDR {Y1054, Y951, Y1214, Y1175, Y801, Y1059} (Dephosphorylation; PMID 20434959, 18451337)
- PTPN1 -> BCAR1 {P} (Dephosphorylation; PMID 27052191)
- BCAR1 {P} -> RAPGEF1 (PMID 15051508)
- BCAR1 {P} -> IQGAP1 {P} (PMID 28007913)
- BCAR1 {P} -> CDC42BPB (PMID 28007913)
- PTPN9 -> KDR {Y1054, Y951, Y1214, Y1175, Y801, Y1059} (Dephosphorylation; PMID 22763125)
- (CDH5, CTNNB1 {Y142}) -> Adherens junction disassembly (dashed line; PMID 22264731)
- FHL2 -> PBK {P} (PMID 19325137)
- RAB4A [vesicle] -> VEGFR2 recycling (dashed line; PMID 24785348)
- AFDN -> RAP1A {GTP} (PMID 20413783)
- AFDN -> RAC1 {GTP} (dashed line; PMID 20413783)
- RAP1A {GTP} -> ITGB3 {Y773} (dashed line; PMID 15051508)
- PRKCD -> RAF1 {P} (PMID 10327068, 11171046, 15919658)
- BMX -> RAP1A {GTP} (PMID 15207703)
- CTNND1 [vesicle] -> CDH5 {S655} [vesicle] (PMID 17060906)
- CDH5 {S655} [vesicle] -> VE Cadherin recycling (dashed line; PMID 17060906)
- vesicle -> vesicle (dashed line; PMID 24785348)
- vesicle -> vesicle (dashed line; PMID 21586748)
- vesicle -> VEGFR2 recycling (dashed line; PMID 21586748)
- ARF6 -> RAC1 {GTP} (dashed line; PMID 1569)
- ARRB2 [vesicle] -> CDH5 {S655} [vesicle] (PMID 17060906)
- FBXW11 [vesicle] -> KDR {Ub, Y1175, Y1214} [vesicle]
- (ROCK2, ROCK1 {P}) -> Regulation of endothelial cell sprouting (dashed line; PMID 19181962)
- ROCK2 -> Stress fibre formation (dashed line; PMID 14724572)
- ROCK2 -> MYL2 {S20, T19} (dashed line; PMID 16627366)
- PAK1 {P} -> NCF1 {P} (dashed line; PMID 12855698)
- PAK1 {P} -> MAPK8 {Y185, T183} (dashed line; PMID 19325137)
- WASF1 -> NCF1 {P} (PMID 12855698)
- PIP2 -> PIP3 (promoted by PIK3CA)
- PIP3 -> PDPK1 {S241} (dashed line)
- PDPK1 {S241} -> AKT1 {S473, T308} (PMID 17303569, 17371830)
- MTOR {S2448, S2481} -> NDRG1 {T345} (dashed line; PMID 25582201, 23592840)
- Ca2+ -> SLC8A1 (dashed line; PMID 21873429)
- Ca2+ -> CAMKK2 (dashed line; PMID 20129920, 17276402)
- Ca2+ -> PLA2G4A {P} (dashed line; PMID 11171046)
- SLC8A1 -> (MAPK1 {T185, Y187}, MAPK3 {T202, Y204}) (dashed line; PMID 21873429)
- CAMKK2 -> PRKAA1 {T183} (dashed line; PMID 20129920, 17276402)
- CAMKK2 drives transcription or translation of MEF2C (dashed line; PMID 18450586)
- Ca2+ -> MYL2 {S20, T19} (dashed line; PMID 16679383)
- Ca2+ -> CAPN2 (dashed line; PMID 16484616)
- CAPN2 -> Cell motility and tube formation (dashed line; PMID 16484616)
- ROS -> SRC {Y530, Y419} (dashed line; PMID 22145046, 17908694)
- ROS -> PTK2 {Y407, S732, Y861, Y576, Y397} (dashed line; PMID 17908694)
- ROS -> AKT1 {S473, T308} (dashed line; PMID 17908694)
- ROS -> MAPK14 {P} (dashed line; PMID 17908694)
- ROS -> Directed Cell migration (dashed line; PMID 15217908)
- NAADP -> Ca2+ (dashed line; PMID 25331892)
- ATP -> ADP + H+ (PMID 25331892)
- (PRKAA1 {T183}, PRKAA2) -> NOS3 {S114, S1179} (dashed line; PMID 19038867)
- (PRKAA1 {T183}, PRKAA2) -> ACACA {P} (dashed line; PMID 20129920, 17519230)
- (PRKAA1 {T183}, PRKAA2) drives transcription or translation of CYP2C8 (dashed line; PMID 18787075)
- CYP2C8 -> Epoxyeicosatrienoic acid regioisomers (dashed line; PMID 18787075)
- Epoxyeicosatrienoic acid regioisomers -> Angiogenesis (dashed line; PMID 18787075, 20129920)
- TXNIP -> ACP1 (LOC101903026) {S-glutathionylation} (dashed line; PMID 23718729)
- TXNIP -| TXN (PMID 23718729)
- STAT3 {P} <-> STAT1 {P} (PMID 10961983)
- Ca2+ -> Ca2+ (dashed line; PMID 25331892)
- Ca2+ -> PTK2 {Y407, S732, Y861, Y576, Y397} (dashed line; PMID 25331892)
- MAP2K7 {P} -> MAPK8 {Y185, T183} (PMID 22592917)
- (MAPK12, MAPK14 {P}) -> MAPKAPK5 {T182} (PMID 22124154)
- (MAPK12, MAPK14 {P}) -> RPS6KA5 {P} (PMID 16479592)
- (MAPK12, MAPK14 {P}) -> MEF2C (dashed line; PMID 18450586)
- MAPKAPK5 {T182} -> PTK2 {Y407, S732, Y861, Y576, Y397} (dashed line; PMID 22124154)
- RPS6KA5 {P} -> CREB1 {P} (dashed line; PMID 11335727)
- RPS6KA5 {P} -> PLA2G5 (PMID 16479592)
- CREB1 {P} <-> CREB1 {P} (PMID 11335727)
- CREB1 {P} drives transcription or translation of EGR3 (PMID 19965691, 14525795, 18059339)
- CREB1 {P} drives transcription or translation of NOS3 (https://www.webmedcentral.com/wmcpdf/Article_WMC001111.pdf; PMID 27695625)
- PLA2G5 -> AA (PMID 9450544, 11171046)
- Dashed edges is linked to Direct protein-protein interactions or enzyme-substrate reactions